# Protein translocation > mitochondrion > outer mitochondrion membrane TOM translocation system > component Tom20

Organism: Phyllostachys edulis
Source: MapMan bin assignment (PLAZA 5.0)

Genes assigned to this bin (2):
- PH02Gene05772
- PH02Gene07249

Identifier: 23.2.1.5
Parent bin: Protein translocation > mitochondrion > outer mitochondrion membrane TOM translocation system
